61621 (GEMsforTrophicLevels): CoA synthesis
Organism: Rhinopithecus bieti
4 reactions and 2 genes.

reaction | equation | compartment | EC | gene rule | PMID
Pantothenate Kinase, Mitochondrial | ATP + pantothenate => ADP + H+ + D-4-phosphopantothenate | mitochondria | 2.7.1.33 | PANK2 | 11479594, 11923312, 12554685
Pyrophasphatase (Dephospho Coenzyme A, Extracellular) | H2O + dephospho-CoA => AMP + 2 H+ + phosphopantetheine | extracellular | 3.6.1.9 | - | -
Phosphatase, Extracellular | H2O + phosphopantetheine => Pi + pantetheine | extracellular | 3.1.3.- | - | -
Phosphopantothenate-Cysteine Ligase | ATP + cysteine + D-4-phosphopantothenate => (R)-4-phosphopantothenoyl-cysteine + AMP + H+ + PPi | cytosol | 3.1.3.4 | PPCS | -

Genes: PANK2, PPCS